Methionine biosynthesis in Sediminibacterium TEGAF015

Genome GCF_025997995.1 (Bacteroidota); 6 of 10 orthologous groups present.

- ThrA, Homoserine dehydrogenase (COG0460; EC 1.1.1.3): TEGAF0_RS00115 (WP_264899076.1, 418 aa), TEGAF0_RS08695 (WP_264897784.1, 812 aa)
  (1) L-homoserine + NAD(+) = L-aspartate 4-semialdehyde + NADH + H(+). (2) L-homoserine + NADP(+) = L-aspartate 4-semialdehyde + NADPH + H(+)
- MetC, Cystathionine gamma-synthase (COG0626; EC 2.5.1.48): TEGAF0_RS00120 (WP_264899078.1, 395 aa), TEGAF0_RS05800 (WP_264900808.1, 386 aa), TEGAF0_RS09055 (WP_264897854.1, 379 aa), TEGAF0_RS13525 (WP_264899026.1, 407 aa)
  O-succinyl-L-homoserine + L-cysteine = L,L-cystathionine + succinate + H(+)
- MET2, Homoserine O-acetyltransferase (COG2021; EC 2.3.1.31): TEGAF0_RS05795 (WP_264900806.1, 338 aa)
  L-homoserine + acetyl-CoA = O-acetyl-L-homoserine + CoA
- MetH1, Methionine synthase I (cobalamin-dependent), methyltransferase domain (COG0646; EC 2.1.1.13): TEGAF0_RS08795 (WP_264897803.1, 361 aa)
  (6S)-5-methyl-5,6,7,8-tetrahydrofolate + L-homocysteine = (6S)-5,6,7,8-tetrahydrofolate + L-methionine
- MetH2, Methionine synthase I, cobalamin-binding domain (COG1410; EC 2.1.1.13): TEGAF0_RS08800 (WP_264897804.1, 901 aa)
  (6S)-5-methyl-5,6,7,8-tetrahydrofolate + L-homocysteine = (6S)-5,6,7,8-tetrahydrofolate + L-methionine
- MetK, S-adenosylmethionine synthetase (COG0192; EC 2.5.1.6): TEGAF0_RS00900 (WP_264899292.1, 417 aa)
  L-methionine + ATP + H2O = S-adenosyl-L-methionine + phosphate + diphosphate
Not found in this genome: MetA (COG1897), MET17 (COG2873), MetE (COG0620), MetK2 (COG1812)
